EMBL GEMs Methylogaea oryzae JCM 16910: Glycolysis / Gluconeogenesis
Organism: Methylogaea oryzae JCM 16910
11 reactions and 10 genes.
The model file names no subsystems; reactions are grouped by the subsystem or pathway that their identifiers have in BiGG, VMH, KEGG or MetaCyc, so a group may be only a fragment of its pathway.

1. Hexokinase (D-glucose:ATP), EC 2.7.1.2
   ATP + D-Glucose => ADP + D-Glucose 6-phosphate + H+  (cytosol)
   Genes: WP_054774058.1

2. Glucose-6-phosphate isomerase, EC 5.3.1.9
   D-Glucose 6-phosphate <=> D-Fructose 6-phosphate  (cytosol)
   Genes: WP_054774510.1

3. Fructose 6-phosphate aldolase, EC 4.1.2
   D-Fructose 6-phosphate <=> Dihydroxyacetone + Glyceraldehyde 3-phosphate  (cytosol)
   Genes: WP_054772554.1

4. Fructose-bisphosphate aldolase, EC 4.1.2.13
   D-Fructose 1,6-bisphosphate <=> Dihydroxyacetone phosphate + Glyceraldehyde 3-phosphate  (cytosol)
   Genes: WP_054773487.1

5. Triose-phosphate isomerase, EC 5.3.1.1
   Dihydroxyacetone phosphate <=> Glyceraldehyde 3-phosphate  (cytosol)
   Genes: WP_054772625.1

6. Phosphofructokinase, EC 2.7.1.11
   ATP + D-Fructose 6-phosphate => ADP + D-Fructose 1,6-bisphosphate + H+  (cytosol)
   Genes: WP_054773052.1

7. Phosphoglycerate mutase, EC 5.4.2.12
   D-Glycerate 2-phosphate <=> 3-Phospho-D-glycerate  (cytosol)
   Genes: WP_054774023.1 or WP_054774841.1

8. Phosphoglycerate kinase, EC 2.7.2.3
   3-Phospho-D-glycerate + ATP <=> 3-Phospho-D-glyceroyl phosphate + ADP  (cytosol)
   Genes: WP_082411664.1

9. Glycogen phosphorylase
   Glycogen + Phosphate => D-Glucose 1-phosphate  (cytosol)

10. Glucose-1-phosphate adenylyltransferase, EC 2.7.7.27
   ATP + D-Glucose 1-phosphate + H+ => ADPglucose + Diphosphate  (cytosol)
   Genes: WP_054773058.1

11. Glycogen synthase (ADPGlc), EC 2.4.1.21
   ADPglucose => ADP + Glycogen + H+  (cytosol)

Genes: WP_054772554.1, WP_054773487.1, WP_054773058.1, WP_054774058.1, WP_054773052.1, WP_054774510.1, WP_082411664.1, WP_054774023.1, WP_054774841.1, WP_054772625.1